1,2-propanediol degradation in Oceaniferula marina

Class: Polyol metabolism. Proteins placed by automatic annotation (unreviewed entries).

Member: phosphate propanoyltransferase (EC 2.3.1.222). Genes: HW115_11275 (A0A851GF87)
  propanoyl-CoA + phosphate = propanoyl phosphate + CoA [RHEA:28046]
